Pentose phosphate pathway in Asarcornis scutulata

Class: Carbohydrate degradation. Proteins placed by automatic annotation (unreviewed entries).

Sub-pathway: D-glyceraldehyde 3-phosphate and beta-D-fructose 6-phosphate from D-ribose 5-phosphate and D-xylulose 5-phosphate (non-oxidative stage)
Step 2 of 3: transaldolase (EC 2.2.1.2). Genes: Taldo1 (ASASCU_R13786, A0A7K7LI74)
  D-sedoheptulose 7-phosphate + D-glyceraldehyde 3-phosphate = D-erythrose 4-phosphate + beta-D-fructose 6-phosphate [RHEA:17053]

Sub-pathway: D-ribulose 5-phosphate from D-glucose 6-phosphate (oxidative stage)
Step 2 of 3: 6-phosphogluconolactonase (EC 3.1.1.31). Genes: Pgls_0 (ASASCU_R04613, A0A7K7LIR9)
  6-phospho-D-glucono-1,5-lactone + H2O = 6-phospho-D-gluconate + H(+) [RHEA:12556]
Step 2 of 3: 6-phosphogluconolactonase (EC 3.1.1.31); glucose-6-phosphate dehydrogenase (NADP(+)) (EC 1.1.1.49); glucose-6-phosphate dehydrogenase [NAD(P)(+)] (EC 1.1.1.363); glucose 1-dehydrogenase [NAD(P)(+)] (EC 1.1.1.47). Genes: H6pd (ASASCU_R00176, A0A7K7KWG7)
  6-phospho-D-glucono-1,5-lactone + H2O = 6-phospho-D-gluconate + H(+) [RHEA:12556]
  D-glucose 6-phosphate + NADP(+) = 6-phospho-D-glucono-1,5-lactone + NADPH + H(+) [RHEA:15841]
  D-glucose 6-phosphate + NAD(+) = 6-phospho-D-glucono-1,5-lactone + NADH + H(+) [RHEA:38215]
  D-glucosamine 6-phosphate + NADP(+) = 2-amino-2-deoxy-6-phospho-D-glucono-1,5-lactone + NADPH + 2 H(+) [RHEA:62088]
  D-glucose + NAD(+) = D-glucono-1,5-lactone + NADH + H(+) [RHEA:14293]
  D-glucose 6-sulfate + NADP(+) = 6-sulfo-D-glucono-1,5-lactone + NADPH + H(+) [RHEA:62080]
  D-galactose 6-phosphate + NADP(+) = 6-phospho-D-galactono-1,5-lactone + NADPH + H(+) [RHEA:62072]
  2-deoxy-D-glucose 6-phosphate + NAD(+) = 2-deoxy-6-phospho-D-glucono-1,5-lactone + NADH + H(+) [RHEA:62064]
  D-galactose 6-phosphate + NAD(+) = 6-phospho-D-galactono-1,5-lactone + NADH + H(+) [RHEA:62076]
  D-glucose + NADP(+) = D-glucono-1,5-lactone + NADPH + H(+) [RHEA:14405]
  2-deoxy-D-glucose 6-phosphate + NADP(+) = 2-deoxy-6-phospho-D-glucono-1,5-lactone + NADPH + H(+) [RHEA:62068]
Step 3 of 3: phosphogluconate dehydrogenase (NADP(+)-dependent, decarboxylating) (EC 1.1.1.44). Genes: Pgd (ASASCU_R00182, A0A7K7KWQ2)
  6-phospho-D-gluconate + NADP(+) = D-ribulose 5-phosphate + CO2 + NADPH [RHEA:10116]

Not placed at a step:
Other members. Genes: Rpia (ASASCU_R02266, A0A7K7L2S3)
